Pathway: RNA degradation - Cellulophaga baltica NN016038
KEGG pathway cbal03018
Organism: Cellulophaga baltica NN016038 (Prokaryotes > Bacteria > Bacteroidota > Cellulophaga)
Projected from a reference pathway through KEGG orthologs, so not all of it need apply to this organism.
Class: Genetic Information Processing > Folding, sorting and degradation

[Genes]
  eno (M667_00900): enolase [K01689; EC 4.2.1.11]
  M667_08585: polynucleotide phosphorylase [K00962; EC 2.7.7.8]
  M667_18690: DEAD/DEAH box helicase [K11927; EC 5.6.2.7]
  M667_16890: DEAD/DEAH box helicase [K11927; EC 5.6.2.7]
  M667_05100: ribonuclease R [K12573; EC 3.1.13.1]
  M667_17985: DEAD/DEAH box helicase [K05592; EC 5.6.2.7]
  M667_16745: DEAD/DEAH box helicase [K05592; EC 5.6.2.7]
  M667_10585: ATP-dependent DNA helicase RecQ [K03654; EC 5.6.2.4]
  M667_16900: ATP-dependent DNA helicase RecQ [K03654; EC 5.6.2.4]
  M667_13530: ATP-dependent DNA helicase RecQ [K03654; EC 5.6.2.4]
  M667_00315: transcription termination factor Rho [K03628]
  M667_10335: ribonuclease [K18682; EC 3.1.-.-]
  M667_12215: 6-phosphofructokinase [K00850; EC 2.7.1.11]
  M667_13780: molecular chaperone DnaK [K04043]
  groEL (M667_02345): molecular chaperone GroEL [K04077; EC 5.6.1.7]
  M667_11440: polyphosphate kinase [K00937; EC 2.7.4.1]
  M667_18995: tRNA nucleotidyltransferase [K00970; EC 2.7.7.19]
